One subsystem of EMBL GEMs Geobacter bemidjiensis Bem, a genome-scale metabolic model of Geobacter bemidjiensis Bem: 49 reactions and 28 genes.
The model file names no subsystems; reactions are grouped by the subsystem or pathway that their identifiers have in BiGG, VMH, KEGG or MetaCyc, so a group may be only a fragment of its pathway.

reaction | equation | compartment | EC | gene rule | PMID
Acyl-CoA dehydrogenase (butanoyl-CoA) | Butanoyl-CoA + FAD <-> Crotonoyl-CoA + FADH2 | cytosol | 1.3.99.3 | WP_012531256.1 or WP_012531262.1 or WP_012532004.1 or WP_012532005.1 | -
3-hydroxyacyl-CoA dehydratase (3-hydroxybutanoyl-CoA) | (S)-3-Hydroxybutanoyl-CoA <-> Crotonoyl-CoA + H2O | cytosol | 4.2.1.55 | WP_012529848.1 or WP_012529874.1 or WP_012529888.1 or WP_012529893.1 or WP_012531263.1 | -
Acyl-CoA dehydrogenase (hexanoyl-CoA) | FAD + Hexanoyl-CoA (n-C6:0CoA) <-> FADH2 + Trans-Hex-2-enoyl-CoA | cytosol | 1.3.99.3 | WP_012531256.1 or WP_012531262.1 or WP_012532004.1 or WP_012532005.1 | -
3-hydroxyacyl-CoA dehydratase (3-hydroxyhexanoyl-CoA) | (S)-3-Hydroxyhexanoyl-CoA <-> H2O + Trans-Hex-2-enoyl-CoA | cytosol | 4.2.1.74 | WP_012529848.1 or WP_012529874.1 or WP_012529888.1 or WP_012529893.1 or WP_012531263.1 | -
Acyl-CoA dehydrogenase (octanoyl-CoA) | FAD + Octanoyl-CoA (n-C8:0CoA) <-> FADH2 + Trans-Oct-2-enoyl-CoA | cytosol | 1.3.99.3 | WP_012531256.1 or WP_012531262.1 or WP_012532004.1 or WP_012532005.1 | -
3-hydroxyacyl-CoA dehydratase (3-hydroxyoctanoyl-CoA) | (S)-3-Hydroxyoctanoyl-CoA <-> H2O + Trans-Oct-2-enoyl-CoA | cytosol | 4.2.1.74 | WP_012529848.1 or WP_012529874.1 or WP_012529888.1 or WP_012529893.1 or WP_012531263.1 | -
Acyl-CoA dehydrogenase (dodecanoyl-CoA) | Dodecanoyl-CoA (n-C12:0CoA) + FAD -> Trans-Dodec-2-enoyl-CoA + FADH2 | cytosol | 1.3.99.3 | WP_012531256.1 or WP_012531262.1 or WP_012532004.1 or WP_012532005.1 | -
3-hydroxyacyl-CoA dehydratase (3-hydroxydodecanoyl-CoA) | (S)-3-Hydroxydodecanoyl-CoA <-> Trans-Dodec-2-enoyl-CoA + H2O | cytosol | 4.2.1.74 | WP_012529848.1 or WP_012529874.1 or WP_012529888.1 or WP_012529893.1 or WP_012531263.1 | -
Acyl-CoA dehydrogenase (tetradecanoyl-CoA) | FAD + Tetradecanoyl-CoA (n-C14:0CoA) <-> FADH2 + Trans-Tetradec-2-enoyl-CoA | cytosol | 1.3.99.3 | WP_012531256.1 or WP_012531262.1 or WP_012532004.1 or WP_012532005.1 | -
3-cis-2-trans-enoyl-CoA isomerase | Tetradecenoyl-CoA (n-C14:1CoA) <-> Trans-Tetradec-2-enoyl-CoA | cytosol | 5.3.3.8 | WP_012529479.1 or WP_012529848.1 or WP_012529874.1 or WP_012529888.1 or WP_012529893.1 or WP_012531263.1 | -
3-hydroxyacyl-CoA dehydratase (3-hydroxytetradecanoyl-CoA) | (S)-3-Hydroxytetradecanoyl-CoA <-> H2O + Trans-Tetradec-2-enoyl-CoA | cytosol | 4.2.1.74 | WP_012529848.1 or WP_012529874.1 or WP_012529888.1 or WP_012529893.1 or WP_012531263.1 | -
Acyl-CoA dehydrogenase (octadecanoyl-CoA) | FAD + Stearoyl-CoA (n-C18:0CoA) <-> FADH2 + Trans-Octadec-2-enoyl-CoA | cytosol | - | WP_012531256.1 or WP_012531262.1 or WP_012532004.1 or WP_012532005.1 | -
3-cis-2-trans-enoyl-CoA isomerase | Octadecenoyl-CoA (n-C18:1CoA) <-> Trans-Octadec-2-enoyl-CoA | cytosol | 5.3.3.8 | WP_012529479.1 or WP_012529848.1 or WP_012529874.1 or WP_012529888.1 or WP_012529893.1 or WP_012531263.1 | -
3-hydroxyacyl-CoA dehydratase (3-hydroxyoctadecanoyl-CoA) | (S)-3-Hydroxyoctadecanoyl-CoA <-> H2O + Trans-Octadec-2-enoyl-CoA | cytosol | 4.2.1.134 | WP_012529848.1 or WP_012529874.1 or WP_012529888.1 or WP_012529893.1 or WP_012531263.1 | -
3-cis-2-trans-enoyl-CoA isomerase | Hexadecenoyl-CoA (n-C16:1CoA) <-> Trans-Hexadec-2-enoyl-CoA | cytosol | 5.3.3.8 | WP_012529479.1 or WP_012529848.1 or WP_012529874.1 or WP_012529888.1 or WP_012529893.1 or WP_012531263.1 | -
Acyl-CoA dehydrogenase (hexadecanoyl-CoA) | FAD + Palmitoyl-CoA (n-C16:0CoA) <-> FADH2 + Trans-Hexadec-2-enoyl-CoA | cytosol | 1.3.99.3 | WP_012531256.1 or WP_012531262.1 or WP_012532004.1 or WP_012532005.1 | -
3-hydroxyacyl-CoA dehydratase (3-hydroxyhexadecanoyl-CoA) | (S)-3-Hydroxyhexadecanoyl-CoA <-> H2O + Trans-Hexadec-2-enoyl-CoA | cytosol | 4.2.1.74 | WP_012529848.1 or WP_012529874.1 or WP_012529888.1 or WP_012529893.1 or WP_012531263.1 | -
Acetyl-CoA C-acetyltransferase | 2 Acetyl-CoA <-> Acetoacetyl-CoA + CoA | cytosol | 2.3.1.9 | WP_012529066.1 or WP_012529847.1 or WP_012529891.1 or WP_012531265.1 | -
3-hydroxyacyl-CoA dehydrogenase (acetoacetyl-CoA) | Acetoacetyl-CoA + H+ + NADH <-> (S)-3-Hydroxybutanoyl-CoA + NAD+ | cytosol | 1.1.1.35 | WP_012529892.1 | -
3-hydroxyacyl-CoA dehydrogenase (acetoacetyl-CoA) | (S)-3-Hydroxybutanoyl-CoA + NAD+ -> Acetoacetyl-CoA + H+ + NADH | cytosol | 1.1.1.35 | WP_012529479.1 | -
Acetyl-CoA C-acyltransferase (butanoyl-CoA) (r) | Acetyl-CoA + Butanoyl-CoA <-> 3-Oxohexanoyl-CoA + CoA | cytosol | 2.3.1.9 | WP_012529066.1 or WP_012529891.1 or WP_012530560.1 or WP_012531265.1 | -
3-hydroxyacyl-CoA dehydrogenase (3-oxohexanoyl-CoA) | 3-Oxohexanoyl-CoA + H+ + NADH <-> (S)-3-Hydroxyhexanoyl-CoA + NAD+ | cytosol | 1.1.1.35 | WP_012529892.1 or WP_012530559.1 | -
3-hydroxyacyl-CoA dehydrogenase (3-oxohexanoyl-CoA) | (S)-3-Hydroxyhexanoyl-CoA + NAD+ -> 3-Oxohexanoyl-CoA + H+ + NADH | cytosol | 1.1.1.35 | WP_012529479.1 | -
Acetyl-CoA C-acyltransferase (hexanoyl-CoA) (r) | Acetyl-CoA + Hexanoyl-CoA (n-C6:0CoA) <-> 3-Oxooctanoyl-CoA + CoA | cytosol | 2.3.1.9 | WP_012529066.1 or WP_012529891.1 or WP_012530560.1 or WP_012531265.1 | -
3-hydroxyacyl-CoA dehydrogenase (3-oxooctanoyl-CoA) | 3-Oxooctanoyl-CoA + H+ + NADH <-> (S)-3-Hydroxyoctanoyl-CoA + NAD+ | cytosol | 1.1.1.35 | WP_012529892.1 or WP_012530559.1 | -
3-hydroxyacyl-CoA dehydrogenase (3-oxooctanoyl-CoA) | (S)-3-Hydroxyoctanoyl-CoA + NAD+ -> 3-Oxooctanoyl-CoA + H+ + NADH | cytosol | 1.1.1.35 | WP_012529479.1 | -
Acetyl-CoA C-acyltransferase (octanoyl-CoA) (r) | Acetyl-CoA + Octanoyl-CoA (n-C8:0CoA) <-> 3-Oxodecanoyl-CoA + CoA | cytosol | 2.3.1.9 | WP_012529066.1 or WP_012529891.1 or WP_012530560.1 or WP_012531265.1 | -
3-hydroxyacyl-CoA dehydrogenase (3-oxodecanoyl-CoA) | 3-Oxodecanoyl-CoA + H+ + NADH <-> (S)-3-Hydroxydecanoyl-CoA + NAD+ | cytosol | 1.1.1.35 | WP_012529892.1 or WP_012530559.1 | -
3-hydroxyacyl-CoA dehydratase (3-hydroxydecanoyl-CoA) | (S)-3-Hydroxydecanoyl-CoA <-> Trans-Dec-2-enoyl-CoA + H2O | cytosol | 4.2.1.74 | WP_012529848.1 or WP_012529874.1 or WP_012529888.1 or WP_012529893.1 or WP_012531263.1 | -
Acyl-CoA dehydrogenase (decanoyl-CoA) | Decanoyl-CoA (n-C10:0CoA) + FAD <-> Trans-Dec-2-enoyl-CoA + FADH2 | cytosol | 1.3.99.3 | WP_012531256.1 or WP_012531262.1 or WP_012532004.1 or WP_012532005.1 | -
3-hydroxyacyl-CoA dehydrogenase (3-oxodecanoyl-CoA) | (S)-3-Hydroxydecanoyl-CoA + NAD+ -> 3-Oxodecanoyl-CoA + H+ + NADH | cytosol | 1.1.1.35 | WP_012529479.1 | -
Acetyl-CoA C-acyltransferase (decanoyl-CoA) (r) | 3-Oxododecanoyl-CoA + CoA -> Acetyl-CoA + Decanoyl-CoA (n-C10:0CoA) | cytosol | 2.3.1.9 | WP_012529066.1 or WP_012529891.1 or WP_012531265.1 | -
Acetyl-CoA C-acyltransferase (dodecanoyl-CoA) (r) | Acetyl-CoA + Dodecanoyl-CoA (n-C12:0CoA) <-> 3-Oxotetradecanoyl-CoA + CoA | cytosol | 2.3.1.9 | WP_012529066.1 or WP_012529891.1 or WP_012531265.1 | -
3-hydroxyacyl-CoA dehydrogenase (3-oxotetradecanoyl-CoA) | 3-Oxotetradecanoyl-CoA + H+ + NADH <-> (S)-3-Hydroxytetradecanoyl-CoA + NAD+ | cytosol | 1.1.1.35 | WP_012529892.1 or WP_012530559.1 | -
3-hydroxyacyl-CoA dehydrogenase (3-oxotetradecanoyl-CoA) | (S)-3-Hydroxytetradecanoyl-CoA + NAD+ -> 3-Oxotetradecanoyl-CoA + H+ + NADH | cytosol | 1.1.1.35 | WP_012529479.1 | -
Acetyl-CoA C-acyltransferase (tetradecanoyl-CoA) (r) | Acetyl-CoA + Tetradecanoyl-CoA (n-C14:0CoA) <-> 3-Oxohexadecanoyl-CoA + CoA | cytosol | 2.3.1.9 | WP_012529066.1 or WP_012529891.1 or WP_012530560.1 or WP_012531265.1 | -
3-hydroxyacyl-CoA dehydrogenase (3-oxohexadecanoyl-CoA) | 3-Oxohexadecanoyl-CoA + H+ + NADH <-> (S)-3-Hydroxyhexadecanoyl-CoA + NAD+ | cytosol | 1.1.1.35 | WP_012529892.1 or WP_012530559.1 | -
3-hydroxyacyl-CoA dehydrogenase (3-oxohexadecanoyl-CoA) | (S)-3-Hydroxyhexadecanoyl-CoA + NAD+ -> 3-Oxohexadecanoyl-CoA + H+ + NADH | cytosol | 1.1.1.35 | WP_012529479.1 | -
Acetyl-CoA acyltransferase (hexadecanoyl-CoA), (r) | 3-Oxooctadecanoyl-CoA + CoA <-> Acetyl-CoA + Palmitoyl-CoA (n-C16:0CoA) | cytosol | - | WP_012529066.1 or WP_012529891.1 or WP_012531265.1 | -
Acetyl-CoA carboxylase | Acetyl-CoA + ATP + Bicarbonate -> ADP + H+ + Malonyl-CoA + Phosphate | cytosol | 6.4.1.2 | (WP_012528773.1 and WP_012528775.1) or (WP_012529995.1 and WP_012529996.1 and WP_012531526.1 and WP_012531777.1) | -
Malonyl-CoA-ACP transacylase | Acyl carrier protein + Malonyl-CoA <-> CoA + Malonyl-[acyl-carrier protein] | cytosol | 2.3.1.86 | WP_012531542.1 | -
Beta-ketoacyl-ACP synthase | Acetyl-ACP + H+ + Malonyl-[acyl-carrier protein] -> Acyl carrier protein + Acetoacetyl-ACP + CO2 | cytosol | 2.3.1.86 | WP_012529463.1 or WP_012531539.1 or WP_012531543.1 or WP_012532424.1 | -
Acetyl-CoA ACP transacylase | Acyl carrier protein + Acetyl-CoA <-> Acetyl-ACP + CoA | cytosol | 2.3.1.86 | WP_012531539.1 or WP_012531543.1 or WP_012532424.1 | -
Beta-ketoacyl-ACP synthase (2) | Acetyl-CoA + H+ + Malonyl-[acyl-carrier protein] -> Acetoacetyl-ACP + CO2 + CoA | cytosol | 2.3.1.180 | WP_012531539.1 or WP_012531543.1 or WP_012532424.1 | -
Malonyl-ACP decarboxylase | H+ + Malonyl-[acyl-carrier protein] -> Acetyl-ACP + CO2 | cytosol | 4.1.1.87 | WP_012531539.1 or WP_012531543.1 or WP_012532424.1 | -
3-hydroxyacyl-CoA dehydrogenase (3-oxododecanoyl-CoA) | 3-Oxododecanoyl-CoA + H+ + NADH <-> (S)-3-Hydroxydodecanoyl-CoA + NAD+ | cytosol | 1.1.1.35 | WP_012529892.1 or WP_012530559.1 | -
3-hydroxyacyl-CoA dehydrogenase (3-oxododecanoyl-CoA) | (S)-3-Hydroxydodecanoyl-CoA + NAD+ -> 3-Oxododecanoyl-CoA + H+ + NADH | cytosol | 1.1.1.35 | WP_012529479.1 | -
3-hydroxyacyl-CoA dehydrogenase (3-oxooctadecanoyl-CoA), peroxisomal | 3-Oxooctadecanoyl-CoA + H+ + NADH <-> (S)-3-Hydroxyoctadecanoyl-CoA + NAD+ | cytosol | 1.1.1.35 | WP_012529892.1 | -
3-hydroxyacyl-CoA dehydrogenase (3-oxooctadecanoyl-CoA) | (S)-3-Hydroxyoctadecanoyl-CoA + NAD+ -> 3-Oxooctadecanoyl-CoA + H+ + NADH | cytosol | 1.1.1.35 | WP_012529479.1 | -

Genes: WP_012529066.1, WP_012529847.1, WP_012529891.1, WP_012531265.1, WP_012530560.1, WP_012528773.1, WP_012528775.1, WP_012529995.1, WP_012529996.1, WP_012531526.1, WP_012531777.1, WP_012531256.1, WP_012531262.1, WP_012532004.1, WP_012532005.1, WP_012531539.1, WP_012531543.1, WP_012532424.1, WP_012529479.1, WP_012529848.1, WP_012529874.1, WP_012529888.1, WP_012529893.1, WP_012531263.1, WP_012529892.1, WP_012530559.1, WP_012529463.1, WP_012531542.1

Subsystem: Membrane Lipid Metabolism